Pathway: Arginine biosynthesis - Paraburkholderia sabiae
KEGG pathway psaa00220
Organism: Paraburkholderia sabiae (Prokaryotes > Bacteria > Betaproteobacteria > Paraburkholderia)
Derived from the reference map by orthology, which does not show that the pathway is active here.
Class: Metabolism > Amino acid metabolism

[Ornithine biosynthesis, glutamate => ornithine (module M00028, complete in this genome)]
1) L-Glutamate => N-Acetyl-L-glutamate. Acetyl-CoA + L-Glutamate <=> CoA + N-Acetyl-L-glutamate (R00259, EC 2.3.1.1). Catalysed by glutamate N-acetyltransferase / amino-acid N-acetyltransferase: argJ (QEN71_27340); amino-acid N-acetyltransferase: argA (QEN71_05620).
2) N-Acetyl-L-glutamate => N-Acetyl-L-glutamate 5-phosphate. ATP + N-Acetyl-L-glutamate <=> ADP + N-Acetyl-L-glutamate 5-phosphate (R02649, EC 2.7.2.8). Catalysed by acetylglutamate kinase: argB (QEN71_00305).
3) N-Acetyl-L-glutamate 5-phosphate => N-Acetyl-L-glutamate 5-semialdehyde. N-Acetyl-L-glutamate 5-semialdehyde + Orthophosphate + NADP+ <=> N-Acetyl-L-glutamate 5-phosphate + NADPH + H+ (R03443, EC 1.2.1.38). Catalysed by N-acetyl-gamma-glutamyl-phosphate reductase: argC (QEN71_28480), argC (QEN71_33720).
4) N-Acetyl-L-glutamate 5-semialdehyde => N-Acetylornithine. N-Acetylornithine + 2-Oxoglutarate <=> N-Acetyl-L-glutamate 5-semialdehyde + L-Glutamate (R02283, EC 2.6.1.11). Catalysed by acetylornithine/N-succinyldiaminopimelate aminotransferase: QEN71_03130.
5) N-Acetylornithine => L-Ornithine. N-Acetylornithine + H2O <=> Acetate + L-Ornithine (R00669, EC 3.5.1.16). Catalysed by acetylornithine deacetylase: argE (QEN71_11205), argE (QEN71_22065). Alternatively: N-Acetylornithine + L-Glutamate <=> L-Ornithine + N-Acetyl-L-glutamate (R02282, EC 2.3.1.35). Catalysed by glutamate N-acetyltransferase / amino-acid N-acetyltransferase: argJ.

[Arginine biosynthesis, ornithine => arginine (module M00844, complete in this genome)]
1) Carbamoyl phosphate + L-Ornithine => L-Citrulline. Carbamoyl phosphate + L-Ornithine <=> Orthophosphate + L-Citrulline (R01398, EC 2.1.3.3). Catalysed by ornithine carbamoyltransferase: argF (QEN71_02785), QEN71_33035.
2) L-Citrulline + L-Aspartate => N-(L-Arginino)succinate. ATP + L-Citrulline + L-Aspartate <=> AMP + Diphosphate + N-(L-Arginino)succinate (R01954, EC 6.3.4.5). Catalysed by argininosuccinate synthase: argG (QEN71_09235).
3) N-(L-Arginino)succinate => L-Arginine + Fumarate. N-(L-Arginino)succinate <=> Fumarate + L-Arginine (R01086, EC 4.3.2.1). Catalysed by argininosuccinate lyase: argH (QEN71_24965), QEN71_39570.

[Ornithine-ammonia cycle (module M00978, partly present)]
1) Ammonia => L-Glutamine. ATP + L-Glutamate + Ammonia <=> ADP + Orthophosphate + L-Glutamine (R00253, EC 6.3.1.2). Catalysed by glutamine synthetase: glnA (QEN71_05665), QEN71_09495, QEN71_12935, glnT (QEN71_33945), QEN71_42525.
2) L-Glutamine => Carbamoyl phosphate. 2 ATP + L-Glutamine + HCO3- + H2O <=> 2 ADP + Orthophosphate + L-Glutamate + Carbamoyl phosphate (R00575, EC 6.3.5.5). Catalysed by carbamoyl-phosphate synthase large subunit: carB (QEN71_04780); carbamoyl-phosphate synthase small subunit: carA (QEN71_04775).
3) Carbamoyl phosphate => L-Citrulline. Reaction R01398 (argF, QEN71_33035), as in step 1 of module M00844.
4) L-Citrulline => N-(L-Arginino)succinate. Reaction R01954 (argG), as in step 2 of module M00844.
5) N-(L-Arginino)succinate => L-Arginine. Reaction R01086 (argH, QEN71_39570), as in step 3 of module M00844.
6) L-Arginine => CO2 + Ammonia. Reaction R13308. No gene is listed for this step.

[Further reactions]
* N-Acetyl-L-citrulline => L-Citrulline. N-Acetyl-L-citrulline + H2O <=> Acetate + L-Citrulline (R09107, EC 3.5.1.16). Catalysed by acetylornithine deacetylase: argE.
* L-Arginine => L-Ornithine + Urea. L-Arginine + H2O <=> L-Ornithine + Urea (R00551, EC 3.5.3.1). Catalysed by arginase: QEN71_11930, QEN71_11960.
* L-Glutamate <=> Ammonia. L-Glutamate + NAD+ + H2O <=> 2-Oxoglutarate + Ammonia + NADH + H+ (R00243, EC 1.4.1.2, 1.4.1.3). Catalysed by glutamate dehydrogenase (NAD(P)+): QEN71_26885; glutamate dehydrogenase: QEN71_20060.
* Ammonia <=> Carbamoyl phosphate. ATP + Ammonia + HCO3- <=> ADP + Carbamoyl phosphate + H2O (R00150, EC 2.7.2.2). Catalysed by carbamate kinase: arcC (QEN71_33040).
* L-Glutamate <=> Ammonia. L-Glutamate + NADP+ + H2O <=> 2-Oxoglutarate + Ammonia + NADPH + H+ (R00248, EC 1.4.1.3). Catalysed by glutamate dehydrogenase (NAD(P)+): QEN71_26885.
* L-Arginine <=> L-Citrulline. L-Arginine + H2O <=> L-Citrulline + Ammonia (R00552, EC 3.5.3.6). Catalysed by arginine deiminase: arcA (QEN71_33030).
* L-Glutamine => Ammonia. L-Glutamine + H2O <=> L-Glutamate + Ammonia (R00256, EC 3.5.1.2, 6.3.5.5). Catalysed by glutaminase: QEN71_37210; carbamoyl-phosphate synthase large subunit: carB; carbamoyl-phosphate synthase small subunit: carA.
* Urea <=> Urea-1-carboxylate. ATP + Urea + HCO3- <=> ADP + Orthophosphate + Urea-1-carboxylate (R00774, EC 6.3.4.6). Catalysed by urea/guanidine carboxylase: uca (QEN71_15415).
* Urea-1-carboxylate => CO2. Urea-1-carboxylate + H2O <=> 2 CO2 + 2 Ammonia (R00005, EC 3.5.1.54). Catalysed by allophanate hydrolase: atzF (QEN71_15420).
* Urea => Ammonia + HCO3-. Urea + 2 H2O <=> HCO3- + 2 Ammonia (R13420, EC 3.5.1.5). Catalysed by urease subunit alpha: ureC (QEN71_25375); urease subunit beta: QEN71_25370; urease subunit gamma: ureA (QEN71_25365).
* 2-Oxoglutarate => L-Glutamate. L-Alanine + 2-Oxoglutarate <=> Pyruvate + L-Glutamate (R00258, EC 2.6.1.2). Catalysed by alanine-synthesizing transaminase: QEN71_22405.

[Compounds on the reference map, across all species]
CO2; Ammonia; L-Glutamate; 2-Oxoglutarate; L-Aspartate; L-Arginine; L-Glutamine; L-Ornithine; Urea; Fumarate; Carbamoyl phosphate; L-Citrulline; N-Acetylornithine; N-Acetyl-L-glutamate; Urea-1-carboxylate; N-Acetyl-L-glutamate 5-semialdehyde; N-(L-Arginino)succinate; N-Acetyl-L-glutamate 5-phosphate; N-Acetyl-L-citrulline; LysW-L-glutamate; LysW-L-glutamyl 5-phosphate; LysW-L-glutamate 5-semialdehyde; LysW-L-ornithine

[Modules complete in this genome]
* Ornithine biosynthesis, glutamate => ornithine (M00028)
* Arginine biosynthesis, ornithine => arginine (M00844)

[Related pathways]
* Citrate cycle (TCA cycle); Pyrimidine metabolism; Alanine, aspartate and glutamate metabolism; Arginine and proline metabolism; D-Amino acid metabolism; Nitrogen metabolism
